Affected pathways in Duchenne muscular dystrophy
Sus scrofa pathway, WikiPathways WP5356
This pathway was inferred from Homo sapiens pathway WP5356.gpml (WP5356_r139788) with a 92.0% conversion rate.
Classified as: inflammatory macrophage; muscular disease pathway; muscular disease; alternatively activated macrophage; Duchenne muscular dystrophy; muscle cell; disease pathway; macrophage; altered calcium/calcium-mediated signaling pathway; mesenchymal stem cell

DMD (Duchenne Muscular Dystrophy) is a genetic disorder that primarily affects muscles in the body, causing progressive muscle weakness and wasting. It is caused by mutations in the DMD gene, which results in a deficiency or absence of the protein dystrophin, leading to muscle degeneration.

DMD is characterized by abnormal calcium levels resulting from dysfunction in the muscle cell membrane. This leads to the uncontrolled opening of the mitochondrial permeability transition pore (mPTP) which inhibits ATP synthesis and thus, drives the cell into apoptosis. This influx activates a cascade of harmful events, including increased production of reactive oxygen species (ROS) and activation of proteases that can damage the cell structure of muscle fibers. 
The lack of the dystrophin protein affects essential components for muscle contraction namely the Disassembled Dystrophin-associated glycoprotein complex (DAPC) which disturbs the normal contraction-relaxation process of the muscle in DMD. Sustained contractions occur due to the high calcium influx causing muscle stiffness and fibrosis, which are known characteristics of DMD. 

Indeed, fibrosis is commonly stimulated in dystrophic muscle cells as a result of the upregulation of several pro-fibrotic transcription factors such as SERPINE1, SCX and GL1. Hence, excessive amounts of collagen and fibronectin are produced, enhancing fibrosis. 

All these events cause chronic inflammation in the muscle cell, attracting pro-inflammatory cytokines, chemokines and other inflammatory mediators. The chronic inflammation in DMD can further perpetuate muscle degeneration, fibrosis, and impaired muscle function.

Acknowledgments: Bria Jackson, Amaia Alvarez van Schie, Otto Rämö, Tuneille Adelaar

How the pathway is wired (the order is not curated; it follows the arrows of the diagram):
1. DMD => DMD (catalysed by DMD)
2. DMD -| DTNA:SNTB1:SGCA:SSPN:DMD:DAG1 complex (PMID 12787784)
3. DMD stimulates SARAF
4. DMD stimulates Membrane tear
5. DMD stimulates SLN
6. DTNA:SNTB1:SGCA:SSPN:DMD:DAG1 complex binds SARAF
7. DTNA:SNTB1:SGCA:SSPN:DMD:DAG1 complex stimulates Ca²⁺ (PMID 11917091)
8. SARAF stimulates Ca²⁺
9. Ca²⁺ stimulates ATP2A1
10. ATP2A1 -> Ca²⁺
11. Ca²⁺ stimulates PLA2G2A
12. Ca²⁺ stimulates GP91-PHOX (CYBB)
13. Ca²⁺ stimulates CAPN3
14. Ca²⁺ stimulates (MCU, MCUB)
15. Ca²⁺ modifies VDAC1:TOMM20:SIGMAR1 complex
16. PLA2G2A stimulates [Digestion of cell membrane] (Digestion of cell membrane)
17. [Digestion of cell membrane] stimulates [Inflammatory pathways]
18. [Inflammatory pathways] -| [Muscular regeneration]
19. [Inflammatory pathways] stimulates [Autophagy]
20. [Muscular regeneration] stimulates [Fibrosis]
21. [Fibrosis] stimulates Muscle stiffness
22. [Autophagy] stimulates DAMPs
23. DAMPs stimulates cell
24. cell stimulates IL10
25. cell stimulates TGFB1
26. TGFB1 stimulates (IL1A, IL6, TNF)
27. TGFB1 -| NOS2
28. (IL1A, IL6, TNF) stimulates NOS2
29. NOS2 binds L-Arginine
30. L-Arginine => NO
31. NO stimulates [Oxidative stress]
32. [Oxidative stress] stimulates [Necrosis]
33. [Oxidative stress] stimulates [Inflammatory pathways]
34. [Inflammatory pathways] stimulates [Fibrosis]
35. [Inflammatory pathways] stimulates Fibro-adipogenic progenitors
36. Fibro-adipogenic progenitors stimulates [Fibroblast differentiation]
37. [Fibroblast differentiation] stimulates [Fibrosis]
38. cell stimulates (IL1A, IL6, TNF)
39. GP91-PHOX (CYBB) stimulates [Apoptosis]
40. [Apoptosis] stimulates Loss of mitochondria
41. [Apoptosis] stimulates DAMPs
42. Loss of mitochondria -| ATP
43. ATP stimulates [Necrosis]
44. [Necrosis] stimulates [Inflammatory pathways]
45. CAPN3 stimulates [Proteasome degradation]
46. (MCU, MCUB) stimulates [Ca²⁺]mito [mitochondria]
47. [Ca²⁺]mito [mitochondria] stimulates CASP9 [mitochondria]
48. [Ca²⁺]mito [mitochondria] -| [Unfolded protein response]
49. [Ca²⁺]mito [mitochondria] stimulates PPIF:VDAC1:SLC25A5 complex
50. CASP9 [mitochondria] stimulates [Apoptosis]
51. [Unfolded protein response] stimulates [Apoptosis]
52. PPIF:VDAC1:SLC25A5 complex -| ATP
53. PPIF:VDAC1:SLC25A5 complex => ROS
54. ROS stimulates [Oxidative stress]
55. ROS stimulates Lactate
56. [Oxidative stress] stimulates NFKB1
57. NFKB1 stimulates [Inflammatory pathway]
58. [Inflammatory pathway] stimulates (Proteoglycans (LOC110255185), GP2)
59. [Inflammatory pathway] stimulates [Inflammatory response]
60. (Proteoglycans (LOC110255185), GP2) stimulates [Fibrosis]
61. Lactate stimulates ROS (PMID 31506428)
62. VDAC1:TOMM20:SIGMAR1 complex stimulates [Ca²⁺]mito [mitochondria]
63. VDAC1:TOMM20:SIGMAR1 complex stimulates ROS [mitochondria]
64. VDAC1:TOMM20:SIGMAR1 complex -| HSPA9 [mitochondria]
65. ROS [mitochondria] stimulates PPIF:VDAC1:SLC25A5 complex
66. HSPA9 [mitochondria] stimulates PPIF:VDAC1:SLC25A5 complex
67. Ca²⁺ modifies TNNI1
68. TNNI1 stimulates [Muscle contraction]
69. [Muscle contraction] stimulates Sustained muscle contraction
70. Sustained muscle contraction stimulates [Necrosis]
71. Sustained muscle contraction stimulates Muscle stiffness
72. Sustained muscle contraction stimulates [Inflammatory pathways]
73. Membrane tear => Loss of membrane integrity
74. Membrane tear stimulates Ca²⁺
75. Loss of membrane integrity -| [mTOR]
76. [mTOR] stimulates [Muscular regeneration]
77. SLN -| ATP2A1
78. Ca²⁺ stimulates PLA2G4A
79. Ca²⁺ stimulates CAPN3 (PMID 27621596, 26088163, 33897454)
80. PLA2G4A catalyses ROS
81. PLA2G4A stimulates [Phospholipid membrane digestion]
82. ROS stimulates [Autophagy]
83. [Phospholipid membrane digestion] stimulates Prostaglandins
84. [Phospholipid membrane digestion] stimulates Leukotrienes
85. [Phospholipid membrane digestion] stimulates Platelet-activating factor
86. Prostaglandins stimulates [Inflammatory pathways]
87. Leukotrienes stimulates [Inflammatory pathways]
88. Platelet-activating factor stimulates [Inflammatory pathways]
89. CAPN3 stimulates [SOCE]
90. CAPN3 -| NFKBIA (PMID 27621596)
91. NFKBIA -| NFKB1 (PMID 27621596)
92. NFKB1 stimulates [Inflammatory pathways] (PMID 27621596)
93. STIM1 stimulates SARAF
94. STIM1 stimulates ORAI1
95. ORAI1 stimulates SARAF
96. TNF stimulates NFKB1
97. IL6 stimulates NFKB1
98. (CASQ1, TRDN) binds Ca²⁺
99. (CASQ1, TRDN) binds RYR1
100. Ca²⁺ modifies (ITPR2, ITPR3, ITPR1)
101. (ITPR2, ITPR3, ITPR1) => [Ca²⁺]mito [mitochondria]
102. (ITPR2, ITPR3, ITPR1) -> Ca²⁺
103. (ITPR2, ITPR3, ITPR1) -| [Mitophagy]
104. (ITPR2, ITPR3, ITPR1) stimulates PPIF:VDAC1:SLC25A5 complex
105. Ca²⁺ stimulates CAMK2D
106. CAMK2D stimulates (PRKAA1, PRKAA2)
107. (PRKAA1, PRKAA2) -| [Muscular regeneration]
108. [Mitophagy] stimulates [Inflammatory pathway] (PMID 34357020)
109. (Cl⁻, H₂O₂) => HOCl (catalysed by MPO [vesicle])
110. HOCl -> HOCl
111. HOCl stimulates [Oxidative stress]
112. DMD stimulates FKBP1A
113. FKBP1A -| RYR1
114. [Parkin pathway] stimulates [Mitophagy]
115. (CACNA1F, CACNA1S, CACNB2, CACNB1, CACNA2D1, CACNG1) stimulates RYR1
116. Ang 2 stimulates ROS
117. Ang 2 stimulates AGTR1
118. AGTR1 stimulates (SMAD2, SMAD3)
119. AGTR1 stimulates NOX4
120. AGTR1 stimulates [RAS-MAPK pathway]
121. (SMAD2, SMAD3) stimulates SMAD4:SMAD2:SMAD3 complex
122. (SMAD2, SMAD3) stimulates [RAS-MAPK pathway]
123. SMAD4:SMAD2:SMAD3 complex stimulates Fibro-adipogenic progenitors (PMID 31865646)
124. SMAD4:SMAD2:SMAD3 complex stimulates SERPINE1 [nucleus]
125. SMAD4:SMAD2:SMAD3 complex stimulates SCX [nucleus]
126. SERPINE1 [nucleus] -| PLAU [nucleus]
127. SERPINE1 [nucleus] stimulates (Fibronectin, Collagen)
128. PLAU [nucleus] -| [Fibrosis]
129. (Fibronectin, Collagen) stimulates [Fibrosis]
130. SCX [nucleus] stimulates (Fibronectin, Collagen)
131. [RAS-MAPK pathway] stimulates (MMP2, MMP9)
132. (MMP2, MMP9) stimulates (Fibronectin, Collagen)
133. NOX4 stimulates ROS
134. ROS stimulates TGFB1 (PMID 36278481)
135. TGFB1 stimulates (IL6, IL1B, TNF)
136. TGFB1 stimulates TGFBR2:TGFBR1 complex
137. TGFB1 -| [Inflammatory response]
138. TGFB1 stimulates Fibroblast activation
139. TGFB1 stimulates CCN2
140. (IL6, IL1B, TNF) stimulates [Inflammatory pathway]
141. TGFBR2:TGFBR1 complex stimulates (SMAD2, SMAD3)
142. TGFBR2:TGFBR1 complex stimulates [RAS-MAPK pathway]
143. Fibroblast activation stimulates (Fibronectin, Collagen)
144. CCN2 stimulates Fibroblast activation
145. GLI1 [nucleus] stimulates Fibro-adipogenic progenitors
146. GLI1 [nucleus] stimulates (Fibronectin, Collagen)
147. Ca²⁺ => Ca²⁺
148. Ca²⁺ -> Ca²⁺
149. Na⁺ -> Na⁺
150. SPP1 stimulates TGFB1
151. FGG:FGB:FGA complex stimulates Macrophage
152. Macrophage stimulates (MMP2, MMP9)
153. Macrophage stimulates TGFB1

Also drawn, without a connecting line: (TRPC3, TRPC1, TRPC6); ELANE [vesicle]; Sodium regulators

Members (75): CASP9, VDAC1, PPIF, ITPR2, RYR1, ITPR3, CYBB, PLA2G2A, MMP2, SARAF, TOMM20, GLI1, MCU, ITPR1, DMD, LOC110255185, ATP2A1, GP2, TNNI1, CAPN3, TGFB1, MCUB, SLC25A5, MMP9, SIGMAR1, SPP1, HSPA9, TGFBR2, TGFBR1, SMAD4, SMAD2, SMAD3, SERPINE1, SCX, PLAU, IL6, IL1B, NOX4, CCN2, TNF, AGTR1, DTNA, SNTB1, SGCA, SSPN, DAG1, STIM1, ORAI1, CACNA1F, CACNA1S, CACNB2, CACNB1, CACNA2D1, CACNG1, FKBP1A, SLN, IL1A, IL10, NFKB1, NFKBIA, PLA2G4A, TRPC3, TRPC1, TRPC6, CASQ1, TRDN, CAMK2D, PRKAA1, PRKAA2, ELANE, NOS2, MPO, FGG, FGB, FGA

Compounds: Lactate, [Ca²⁺]mito, Ca²⁺, ROS, ATP, Fibronectin, Collagen, Ang 2, Platelet-activating factor, Leukotrienes, Prostaglandins, Na⁺, Cl⁻, NO, H₂O₂, HOCl, L-Arginine

Linked pathways: Oxidative stress; Unfolded protein response; Fibroblast differentiation; Necrosis; Fibrosis; Apoptosis; Parkin pathway; Mitophagy; Proteasome degradation; Digestion of cell membrane; Muscle contraction; Inflammatory pathway; Inflammatory response; RAS-MAPK pathway; mTOR; Muscular regeneration; SOCE; Phospholipid membrane digestion; Inflammatory pathways; Autophagy
Diagram labels: Disassembled Dystrophin-associated glycoprotein complex (DAPC); Legend; Conversion; Inefficient myofiber repair; Stimulation; Muscle cell; Impaired muscle contraction; Modification; Inhibition; Catalysis; Inflammatory pathway; Sarcoplasmic reticulum; M2 macrophage; M1 macrophage; MAMs; Mitochondria; Neutrophil; mPTP; Mitochondrial dysfunction; L-type calcium channel (LTCC); Nucleus; Fibrinogen; Fibrosis pathway
Notes on components:
- CASP9: "Caspase 9" originally
- PPIF: "CyP-D" originally
- PLA2G2A: "Phospholipase A2" originally
- TOMM20: "TOM" originally
- GLI1: "GL1" originally
- TNNI1: "Troponin" originally
- CAPN3: "Calpain-3" originally
- SIGMAR1: "Sig-1R" originally
- SERPINE1: Also known as plasminogen activator inhibitor-1 PAI-1
- PLAU: Also known as Urokinase-type plasminogen inhibitor (uPA)
- Ang 2: "angiotensin 2 (Ang 2)" Peptide hormone; "Asp-Arg-Val-Tyr-Ile-His-Pro-Phe Angiotensin I is converted to angiotensin II (AII) through removal of two C-terminal residues by the enzyme angiotensin-converting enzyme (ACE), primarily through ACE within the lung (but also present in endothelial cells, kidney epithelial cells, and the brain). Angiotensin II acts on the central nervous system to increase vasopressin production, and also acts on venous and arterial smooth muscle to cause vasoconstriction. Angiotensin II also increases aldosterone secretion; it therefore acts as an endocrine, autocrine/paracrine, and intracrine hormone." Source: "https://en.wikipedia.org/wiki/Angiotensin#Angiotensin_II"
- IL6: In DMD, IL-6 is upregulated due to recurrent activation of the M1 macrophages by DAMPs. When upregulated for prolonged periods of time, the IL-6 will cause chronic inflammation and also reduce the population of the satellite cells that are needed for muscle regeneration.
- DTNA: "Dystrobrevin alpha" originally
- SNTB1: "Syntrophin beta-1" originally
- SGCA: "alpha sarcoglycan" originally
- SSPN: "Sarcospan" originally
- DMD: "Dystrophin" originally
- DAG1: "Dystroglycan 1" originally
- CACNA1F: Voltage-dependent L-type calcium channel subunit alpha-1F
- CACNA1S: Voltage-dependent L-type calcium channel subunit alpha-1S
- CACNB2: Voltage-dependent L-type calcium channel subunit beta-2
- CACNB1: Voltage-dependent L-type calcium channel subunit beta-1. Only isoform 2 is present in skeletal muscles
- CACNA2D1: Voltage-dependent calcium channel subunit alpha-2/delta-1. Only isoform 1 is found in the skeletal muscles
- CACNG1: Voltage-dependent calcium channel subunit gamma-1
- FKBP1A: "Calstabin-1" originally. Often, there is Ca²⁺ leakage from the RyRs in the SR, but this process is limited by calstabin-1. Calstabin-1 is a protein which has a high affinity for RyR, stimulated by the dystrophin. However, due to DMD mutations and thus reduction of dystrophin, the Calstabin-1 no longer binds with such a high affinity to the RyR, thus not blocking the calcium leakage
- SLN: "Sarcolipin" originally
- NFKBIA: "IκBα" in original source
- CAPN3: "Calpain-3" in original source
- Leukotrienes: When leukocytes degrade phospholipid cell membranes, they also break down a type of phospholipid present called arachidonic acid. Break down of this arachidonic acid leads to the release of leukotrines, of which there are a wide variety. It is not yet known which exact leukotrine(s) play a role in the DMD pathophysiology, hence the use of the term "leukotrine" as a whole. Reference: Cuzzo B, Lappin SL. Physiology, Leukotrienes. [Updated 2022 Aug 22]. In: StatPearls [Internet]. Treasure Island (FL): StatPearls Publishing; 2022 Jan-. Available from: https://www.ncbi.nlm.nih.gov/books/NBK526114/
- Prostaglandins: Prostaglandins are released when phospholipid membranes are broken down. Although hundreds of prostaglandins exist which can influence the inflammatory pathways, no specific ones were highlighted with regards to the DMD pathophysiology
- PLA2G4A: "Phospholipase A2" in original source
- ROS: There are three primary reactive oxygen species (ROS) which are prevalent within the mitochondria, including the superoxide anions (O2-), the hydroxyl radicals (OH-) and the hydrogen peroxide (H₂O₂). These three, and possibly more, likely play a role in the DMD pathophysiology, however the exact type of ROS was not mentioned in the papers searched, thus the term ROS is used broadly here
- [Inflammatory pathways]: Although the immune response functions to heal cells and tissues after damage, often when there is chronic inflammation (as is the case in DMD), the immune cells and the cytokines they secrete end up having detrimental effects, such as promoting oxidative stress, autophagy and necrosis.
- TRPC3: Short transient receptor potential channel 3
- TRPC1: Short transient receptor potential channel 1
- TRPC6: Short transient receptor potential channel 6
- Sodium regulators: The increased permeability can also induce Na influx to the cells, allongside Ca influx. THe cells prioritize the efflux of Na, indusing further Ca influx
- TRDN: "Triadin" originally
- CAMK2D: "CaMK2" originally
- ELANE: Neutrophil elastase (NE) is a type of serine protease which promotes the formation of neutrophil extracellular traps (NETs), which themselves function to trap invading microbes but also cuase tissue damage as collateral. Although possibly playing a role in the pathophysiology of DMD, it is not yet confirmed if NETs contribute to the muscle damage
- HOCl: Hypochlorous acid (HOCl) is a type of reactive oxygen species which is produced within neutrophils, and can enter the muscle tissue where it promotes oxidative stress
- NOS2: "iNOS" in original source
- MPO: Myeloperoxidase (MPO) is a potent enzyme which catalyses the production of hypochlorous acid (HOCl) when hydrogen peroxide (H₂O₂) and chloride ions (Cl-) are present within the neutrophil.
Literature for components:
- Lactate: PMID 14617293
- RYR1: PMID 34884796
- [Fibroblast differentiation]: PMID 31865646
- GP91-PHOX (CYBB): PMID 33897454
- PLA2G2A: PMID 7633184
- SARAF: PMID 23426965
- GLI1: PMID 31865646
- ITPR1: PMID 33569379
- ATP2A1: PMID 33822956
- TNNI1: PMID 21130639
- DMD: PMID 34681707
- TGFB1: PMID 34680483, 31108916
- [Muscle contraction]: PMID 21130639
- [Inflammatory pathway]: PMID 24127541
- SPP1: PMID 31108916
- SERPINE1: PMID 24877152, 15841310
- SCX: PMID 31108916
- PLAU: PMID 24877152
- Ang 2: PMID 24877152
- [RAS-MAPK pathway]: PMID 24877152, 33396334
- IL6: PMID 34680483
- IL1B: PMID 34680483
- SMAD2: PMID 24877152
- SMAD3: PMID 24877152
- NOX4: PMID 36278481
- CCN2: PMID 28413459
- TNF: PMID 34680483
- AGTR1: PMID 24877152
- ORAI1: PMID 26088163, 27621596, 33897454
- [mTOR]: PMID 20826549
- [Muscular regeneration]: PMID 20826549, 34680483
- DMD: PMID 33897454, NA
- FKBP1A: PMID 26088163
- SLN: PMID 35044855
- IL1A: PMID 34680483
- IL10: PMID 34680483
- NFKB1: PMID 27621596
- NFKBIA: PMID 27621596
- [SOCE]: PMID NA, 33897454
- CAPN3: PMID 26088163, 27621596, 33897454
- [Phospholipid membrane digestion]: PMID 33897454
- TGFB1: PMID 34680483
- PLA2G4A: PMID 33897454
- [Inflammatory pathways]: PMID 27621596, 33897454
- [Muscular regeneration]: PMID 34680483
- NFKB1: PMID 26798425
- Sodium regulators: PMID 33897454
- Na⁺: PMID 33897454
- Ca²⁺: PMID 33897454
- [Fibrosis]: PMID 25103971
- TRDN: PMID 19451205
- CAMK2D: PMID 20826549, 33897454
- [Oxidative stress]: PMID 34680483
- [Necrosis]: PMID 34680483
- NO: PMID 34680483
- ELANE: PMID 34680483
- HOCl: PMID 34680483
- NOS2: PMID 34680483
- MPO: PMID 34680483
References:
- Chen X et al. (2009) Role of matrix metalloproteinases in skeletal muscle: migration, differentiation, regeneration and fibrosis. Cell Adh Migr. PMID 19667757
- Lacourpaille L et al. (2014) New insights on contraction efficiency in patients with Duchenne muscular dystrophy. J Appl Physiol (1985). PMID 25103971
- Mareedu S et al. (2021) Abnormal Calcium Handling in Duchenne Muscular Dystrophy: Mechanisms and Potential Therapies. Front Physiol. PMID 33897454
- Reid AL et al. (2021) The Interplay of Mitophagy and Inflammation in Duchenne Muscular Dystrophy. Life (Basel). PMID 34357020
- Burr AR et al. (2015) Genetic evidence in the mouse solidifies the calcium hypothesis of myofiber death in muscular dystrophy. Cell Death Differ. PMID 26088163
- Nogami K et al. (2021) Pharmacological activation of SERCA ameliorates dystrophic phenotypes in dystrophin-deficient mdx mice. Hum Mol Genet. PMID 33822956
- Chambers PJ et al. (2022) Role of SERCA and sarcolipin in adaptive muscle remodeling. Am J Physiol Cell Physiol. PMID 35044855
- Björn C Knollmann (2009) New roles of calsequestrin and triadin in cardiac muscle . PMID 19451205
- Choi MH et al. (2016) Oxidative Stress-Mediated Skeletal Muscle Degeneration: Molecules, Mechanisms, and Therapies. Oxid Med Cell Longev. PMID 26798425
- Tulangekar A et al. (2021) Inflammation in Duchenne Muscular Dystrophy-Exploring the Role of Neutrophils in Muscle Damage and Regeneration. Biomedicines. PMID 34680483
- Lugrin J et al. (2014) The role of oxidative stress during inflammatory processes. Biol Chem. PMID 24127541
- Ismaeel A et al. (2019) Role of Transforming Growth Factor-β in Skeletal Muscle Fibrosis: A Review. Int J Mol Sci. PMID 31108916
- Klingler W et al. (2012) The role of fibrosis in Duchenne muscular dystrophy. Acta Myol. PMID 23620650
- Zabłocka B et al. (2021) Disrupted Calcium Homeostasis in Duchenne Muscular Dystrophy: A Common Mechanism behind Diverse Consequences. Int J Mol Sci. PMID 34681707
- Dalkilic I et al. (2003) Muscular dystrophies: genes to pathogenesis. Curr Opin Genet Dev. PMID 12787784
- Budzinska M et al. (2021) The role of mitochondria in Duchenne muscular dystrophy. J Physiol Pharmacol. PMID 34374652
- Rodriguez-Gonzalez M et al. (2020) Role of the Renin-Angiotensin-Aldosterone System in Dystrophin-Deficient Cardiomyopathy. Int J Mol Sci. PMID 33396334
- Song Y et al. (2017) Expression levels of TGF-β1 and CTGF are associated with the severity of Duchenne muscular dystrophy. Exp Ther Med. PMID 28413459
- Shkrob MA et al. (2012) Pathways Disturbed in Duchenne Muscular Dystrophy 10.2174/978160805437411201010104. PMID NA
- Kharraz Y et al. (2014) Understanding the process of fibrosis in Duchenne muscular dystrophy. Biomed Res Int. PMID 24877152
- Angebault C et al. (2020) Metformin Reverses the Enhanced Myocardial SR/ER-Mitochondria Interaction and Impaired Complex I-Driven Respiration in Dystrophin-Deficient Mice. Front Cell Dev Biol. PMID 33569379
- Nagamine Y et al. (2005) Transcriptional and posttranscriptional regulation of the plasminogen activator system. Thromb Haemost. PMID 15841310
- Lindahl M et al. (1995) Phospholipase A2 activity in dystrophinopathies. Neuromuscul Disord. PMID 7633184
- Moratal C et al. (2019) Control of Muscle Fibro-Adipogenic Progenitors by Myogenic Lineage is Altered in Aging and Duchenne Muscular Dystrophy. Cell Physiol Biochem. PMID 31865646
- Kasza KE et al. (2011) Dynamics and regulation of contractile actin-myosin networks in morphogenesis. Curr Opin Cell Biol. PMID 21130639
- Hammers DW (2022) NOX4 inhibition promotes the remodeling of dystrophic muscle. JCI Insight. PMID 36278481
- Knollmann BC (2009) New roles of calsequestrin andtriadin in cardiac muscle. J Physiol. PMID 19451205
- Driscoll KE (1994) Macrophage inflammatory proteins: biology and role in pulmonary inflammation. Exp Lung Res. PMID 7882902
- Shkrob MA et al. (2012) Pathways Disturbed in Duchenne Muscular Dystrophy Doi: 10.2174/978160805437411201010104. PMID NA
- Miyatake S et al. (2016) Anti-inflammatory drugs for Duchenne muscular dystrophy: focus on skeletal muscle-releasing factors. Drug Des Devel Ther. PMID 27621596
- Shkrob MA et al. (2012) Pathways Disturbed in Duchenne Muscular Dystrophy From Knowledge Networks to Biological Models. PMID NA
- Trabold O et al. (2003) Lactate and oxygen constitute a fundamental regulatory mechanism in wound healing. Wound Repair Regen. PMID 14617293
- Blake DJ et al. (2002) Function and genetics of dystrophin and dystrophin-related proteins in muscle. Physiol Rev. PMID 11917091
- Harisseh R et al. (2013) Involvement of TRPV2 and SOCE in calcium influx disorder in DMD primary human myotubes with a specific contribution of α1-syntrophin and PLC/PKC in SOCE regulation. Am J Physiol Cell Physiol. PMID 23426965
- Dubinin MV et al. (2020) Transport of Ca(2+) and Ca(2+)-dependent permeability transition in heart mitochondria in the early stages of Duchenne muscular dystrophy. Biochim Biophys Acta Bioenerg. PMID 32569663
- Meyer P et al. (2021) Skeletal Ryanodine Receptors Are Involved in Impaired Myogenic Differentiation in Duchenne Muscular Dystrophy Patients. Int J Mol Sci. PMID 34884796
- Harr MW et al. (2010) Apoptosis and autophagy: decoding calcium signals that mediate life or death. Cold Spring Harb Perspect Biol. PMID 20826549
- Tauffenberger A et al. (2019) Lactate and pyruvate promote oxidative stress resistance through hormetic ROS signaling. Cell Death Dis. PMID 31506428